Organism: Rattus norvegicus (translated from human by orthology)
Evidence: text mining, prediction, high-throughput screens or automatic expansion of pathway diagrams; not curated as such by hand

Text-mined or predicted regulation:
Transcription factors without a cited paper, each regulates transcription of [this gene product]: E2f4 [ARACNe-GTEx, PAZAR, DoRothEA confidence D]; Ets1, Fos, Hnf4a [PAZAR, DoRothEA confidence D]; Hnf4g, Nr3c1, Nrf1, Nrif1, Srebf1 [ENCODE-proximal]

Target: A0A8I5ZNS3
Identifier: A0A8I5ZNS3